Organism: Sorghum bicolor
Source: MapMan bin assignment (PLAZA 5.0)

Subgroup 1 (5):
LOC8076408, LOC8066139, Sobic.010G012400, LOC8076410, LOC8073750

MapMan bin: Protein modification > glycosylation > C-linked glycosylation
Identifier: 18.1.3
Parent bin: Protein modification > glycosylation
Child terms with annotated genes: Protein modification > glycosylation > C-linked glycosylation > C-glucosyltransferase (CGT) (5)
